# Cell wall organisation > pectin > rhamnogalacturonan II

Organism: Solanum tuberosum
Source: MapMan bin assignment (Mercator4 v7, UniTato)

Cell wall organisation > pectin > rhamnogalacturonan II > biosynthesis (7):
Soltu.DM.10G002320, Soltu.DM.02G034580, Soltu.DM.03G019300, Soltu.DM.11G026040, Soltu.DM.07G024360, Soltu.DM.01G034380, Soltu.DM.03G019700

Identifier: 21.3.3
Parent bin: Cell wall organisation > pectin
Child terms with annotated genes: Cell wall organisation > pectin > rhamnogalacturonan II > biosynthesis (7)
